Pathway: Fluorobenzoate degradation - Neorhizobium sp. SOG26
KEGG pathway neo00364
Organism: Neorhizobium sp. SOG26 (Prokaryotes > Bacteria > Alphaproteobacteria > Neorhizobium)
Projected from a reference pathway through KEGG orthologs, so not all of it need apply to this organism.
Class: Metabolism > Xenobiotics biodegradation and metabolism

Reactions
- Bromoxynil => 3,5-Dibromo-4-hydroxybenzamide. Bromoxynil + H2O <=> 3,5-Dibromo-4-hydroxybenzamide (R07780, EC 4.2.1.84). Catalysed by nitrile hydratase subunit alpha: nthA (CYG48_07420); nitrile hydratase subunit beta: nthB (CYG48_07415).
- 5-Fluoromuconolactone => 2-Maleylacetate. 5-Fluoromuconolactone + H2O <=> 2-Maleylacetate + Hydrofluoric acid (R08120, EC 3.1.1.45). Catalysed by carboxymethylenebutenolidase: CYG48_01550.
- 4-Fluoromuconolactone => 2-Maleylacetate. 4-Fluoromuconolactone + H2O <=> 2-Maleylacetate + Hydrofluoric acid (R08121, EC 3.1.1.45). Catalysed by carboxymethylenebutenolidase: CYG48_01550.
